Pathway: Vitamin B6 metabolism - Paenibacillus naphthalenovorans
KEGG pathway pnp00750
Organism: Paenibacillus naphthalenovorans (Prokaryotes > Bacteria > Bacilli > Paenibacillus)
The steps and any description are KEGG's general ones. This genome's genes are matched to them by orthology.
Class: Metabolism > Metabolism of cofactors and vitamins

## Reactions
  2-Oxo-3-hydroxy-4-phosphobutanoate <=> O-Phospho-4-hydroxy-L-threonine. O-Phospho-4-hydroxy-L-threonine + 2-Oxoglutarate <=> 2-Oxo-3-hydroxy-4-phosphobutanoate + L-Glutamate (R05085, EC 2.6.1.52). Catalysed by phosphoserine aminotransferase: IJ22_03480.
  D-Ribose 5-phosphate + D-Glyceraldehyde 3-phosphate + L-Glutamine => Pyridoxal phosphate. D-Ribose 5-phosphate + D-Glyceraldehyde 3-phosphate + L-Glutamine <=> Pyridoxal phosphate + L-Glutamate + 3 H2O + Orthophosphate (R10089, EC 4.3.3.6). Catalysed by pyridoxal 5'-phosphate synthase pdxS subunit: IJ22_42700; pyridoxal 5'-phosphate synthase pdxT subunit: IJ22_42690.
  O-Phospho-4-hydroxy-L-threonine => 4-Hydroxy-L-threonine. O-Phospho-4-hydroxy-L-threonine + H2O <=> 4-Hydroxy-L-threonine + Orthophosphate (R05086, EC 4.2.3.1). Catalysed by threonine synthase: IJ22_00470, IJ22_09520.

## Modules complete in this genome
  Pyridoxal phosphate biosynthesis, R5P + glyceraldehyde-3P + glutamine => pyridoxal-P (M00916)
